# Inositol phosphate metabolism - Companilactobacillus zhachilii
KEGG pathway lzh00562
Organism: Companilactobacillus zhachilii (Prokaryotes > Bacteria > Bacilli > Companilactobacillus)
Genes are placed on KEGG's reference pathway by orthology. The organism may not use every step.
Class: Metabolism > Carbohydrate metabolism

Reactions
1D-myo-Inositol 3-phosphate => myo-Inositol. 1D-myo-Inositol 3-phosphate + H2O <=> myo-Inositol + Orthophosphate (R01187, EC 3.1.3.25). Catalysed by myo-inositol-1(or 4)-monophosphatase: D1B17_05130.
Inositol 1-phosphate => myo-Inositol. Inositol 1-phosphate + H2O <=> myo-Inositol + Orthophosphate (R01185, EC 3.1.3.25). Catalysed by myo-inositol-1(or 4)-monophosphatase: D1B17_05130.
Glycerone phosphate => D-Glyceraldehyde 3-phosphate. D-Glyceraldehyde 3-phosphate <=> Glycerone phosphate (R01015, EC 5.3.1.1). Catalysed by triosephosphate isomerase (TIM): D1B17_08505.
myo-Inositol 4-phosphate => myo-Inositol. myo-Inositol 4-phosphate + H2O <=> myo-Inositol + Orthophosphate (R01186, EC 3.1.3.25). Catalysed by myo-inositol-1(or 4)-monophosphatase: D1B17_05130.
scyllo-Inositol <=> 2,4,6/3,5-Pentahydroxycyclohexanone. scyllo-Inositol + NADP+ <=> 2,4,6/3,5-Pentahydroxycyclohexanone + NADPH + H+ (R09954, EC 1.1.1.-). Catalysed by scyllo-inositol 2-dehydrogenase (NADP+): D1B17_07490.
